# Pentose phosphate pathway - Paenibacillus peoriae
KEGG pathway ppeo00030
Organism: Paenibacillus peoriae (Prokaryotes > Bacteria > Bacilli > Paenibacillus)
Genes are placed on KEGG's reference pathway by orthology. The organism may not use every step.
Class: Metabolism > Carbohydrate metabolism

The pentose phosphate pathway is a process of glucose turnover that produces NADPH as reducing equivalents and pentoses as essential parts of nucleotides. There are two different phases in the pathway. One is irreversible oxidative phase in which glucose-6P is converted to ribulose-5P by oxidative decarboxylation, and NADPH is generated. The other is reversible non-oxidative phase in which phosphorylated sugars are interconverted to generate xylulose-5P, ribulose-5P, and ribose-5P. Phosphoribosyl pyrophosphate (PRPP) formed from ribose-5P is an activated compound used in the biosynthesis of histidine and purine/pyrimidine nucleotides. This pathway map also shows the Entner-Doudoroff pathway where 6-P-gluconate is dehydrated and then cleaved into pyruvate and glyceraldehyde-3P.

Pentose phosphate pathway (Pentose phosphate cycle) (module M00004, complete in this genome):
Step 1: beta-D-Glucose 6-phosphate => D-Glucono-1,5-lactone 6-phosphate. beta-D-Glucose 6-phosphate + NADP+ <=> D-Glucono-1,5-lactone 6-phosphate + NADPH + H+ (R02736, EC 1.1.1.363, 1.1.1.49). Catalysed by glucose-6-phosphate 1-dehydrogenase: ABE82_10830, ABE82_20850. Alternatively: beta-D-Glucose 6-phosphate + NAD+ <=> D-Glucono-1,5-lactone 6-phosphate + NADH + H+ (R10907, EC 1.1.1.363). Catalysed by glucose-6-phosphate 1-dehydrogenase: ABE82_10830, ABE82_20850.
Step 2: D-Glucono-1,5-lactone 6-phosphate => 6-Phospho-D-gluconate. D-Glucono-1,5-lactone 6-phosphate + H2O <=> 6-Phospho-D-gluconate (R02035, EC 3.1.1.31). Catalysed by 6-phosphogluconolactonase: ABE82_02380, ABE82_10855.
Step 3: 6-Phospho-D-gluconate => D-Ribulose 5-phosphate. 6-Phospho-D-gluconate + NADP+ <=> D-Ribulose 5-phosphate + CO2 + NADPH + H+ (R01528, EC 1.1.1.44). Catalysed by 6-phosphogluconate dehydrogenase: ABE82_16080, ABE82_10835, ABE82_25410. Alternatively: 6-Phospho-D-gluconate + NAD+ <=> D-Ribulose 5-phosphate + CO2 + NADH + H+ (R10221, EC 1.1.1.343). Catalysed by 6-phosphogluconate dehydrogenase: ABE82_16080, ABE82_10835, ABE82_25410.
Step 4: D-Ribulose 5-phosphate <=> D-Xylulose 5-phosphate (R01529, EC 5.1.3.1). Catalysed by ribulose-phosphate 3-epimerase: ABE82_03180, ABE82_13090, ABE82_15820.
Step 5: From the product of step 3: D-Ribulose 5-phosphate <=> D-Ribose 5-phosphate. D-Ribose 5-phosphate <=> D-Ribulose 5-phosphate (R01056, EC 5.3.1.6). Catalysed by ribose 5-phosphate isomerase A: ABE82_09635; ribose 5-phosphate isomerase B: ABE82_03185.
Step 6: D-Ribose 5-phosphate + D-Xylulose 5-phosphate <=> Sedoheptulose 7-phosphate + D-Glyceraldehyde 3-phosphate. Sedoheptulose 7-phosphate + D-Glyceraldehyde 3-phosphate <=> D-Ribose 5-phosphate + D-Xylulose 5-phosphate (R01641, EC 2.2.1.1). Catalysed by transketolase: ABE82_06680, ABE82_16300, ABE82_16305.
Step 7: Sedoheptulose 7-phosphate + D-Glyceraldehyde 3-phosphate <=> D-Erythrose 4-phosphate + D-Fructose 6-phosphate (R08575, EC 2.2.1.2). Catalysed by transaldolase: ABE82_09600.
Step 8: D-Erythrose 4-phosphate + D-Xylulose 5-phosphate <=> D-Fructose 6-phosphate + D-Glyceraldehyde 3-phosphate. D-Fructose 6-phosphate + D-Glyceraldehyde 3-phosphate <=> D-Erythrose 4-phosphate + D-Xylulose 5-phosphate (R01067, EC 2.2.1.1). Catalysed by transketolase: ABE82_06680, ABE82_16300, ABE82_16305.
Step 9: D-Fructose 6-phosphate <=> alpha-D-Glucose 6-phosphate. alpha-D-Glucose 6-phosphate <=> D-Fructose 6-phosphate (R13199, EC 5.3.1.9). Catalysed by glucose-6-phosphate isomerase: ABE82_06695.
Step 10: alpha-D-Glucose 6-phosphate <=> beta-D-Glucose 6-phosphate (R02739, EC 5.3.1.9). Catalysed by glucose-6-phosphate isomerase: ABE82_06695.

Formaldehyde assimilation, ribulose monophosphate pathway (module M00345, complete in this genome):
Step 1: D-Ribulose 5-phosphate + Formaldehyde <=> D-arabino-Hex-3-ulose 6-phosphate (R05338, EC 4.1.2.43). Catalysed by 3-hexulose-6-phosphate synthase: ABE82_24515.
Step 2: D-arabino-Hex-3-ulose 6-phosphate <=> D-Fructose 6-phosphate (R05339, EC 5.3.1.27). Catalysed by 6-phospho-3-hexuloisomerase: ABE82_13080, ABE82_24520.
Step 3: D-Fructose 6-phosphate => D-Fructose 1,6-bisphosphate. ATP + D-Fructose 6-phosphate <=> ADP + D-Fructose 1,6-bisphosphate (R00756, EC 2.7.1.11). Catalysed by 6-phosphofructokinase 1: ABE82_09045.
Step 4: D-Fructose 1,6-bisphosphate <=> D-Glyceraldehyde 3-phosphate. D-Fructose 1,6-bisphosphate <=> Glycerone phosphate + D-Glyceraldehyde 3-phosphate (R01068, EC 4.1.2.13). Catalysed by fructose-bisphosphate aldolase, class II: ABE82_00705.

Further reactions:
2-Dehydro-3-deoxy-6-phospho-D-gluconate <=> D-Glyceraldehyde 3-phosphate + Pyruvate (R05605, EC 4.1.2.14). Catalysed by 2-dehydro-3-deoxyphosphogluconate aldolase / (4S)-4-hydroxy-2-oxoglutarate aldolase: ABE82_24305.
D-Ribose 5-phosphate <=> 5-Phospho-alpha-D-ribose 1-diphosphate. ATP + D-Ribose 5-phosphate <=> AMP + 5-Phospho-alpha-D-ribose 1-diphosphate (R01049, EC 2.7.6.1). Catalysed by ribose-phosphate pyrophosphokinase: ABE82_00195.
2-Dehydro-3-deoxy-D-gluconate => 2-Dehydro-3-deoxy-6-phospho-D-gluconate. ATP + 2-Dehydro-3-deoxy-D-gluconate <=> ADP + 2-Dehydro-3-deoxy-6-phospho-D-gluconate (R01541, EC 2.7.1.45). Catalysed by 2-dehydro-3-deoxygluconokinase: ABE82_24315.
D-Xylulose 5-phosphate => D-Glyceraldehyde 3-phosphate. D-Xylulose 5-phosphate + Orthophosphate <=> Acetyl phosphate + D-Glyceraldehyde 3-phosphate + H2O (R01621, EC 4.1.2.9). Catalysed by xylulose-5-phosphate/fructose-6-phosphate phosphoketolase: ABE82_01095.
D-Fructose 1,6-bisphosphate => D-Fructose 6-phosphate. D-Fructose 1,6-bisphosphate + H2O <=> D-Fructose 6-phosphate + Orthophosphate (R00762, EC 3.1.3.11). Catalysed by fructose-1,6-bisphosphatase II: glpX (ABE82_11550).
alpha-D-Glucose 6-phosphate <=> beta-D-Fructose 6-phosphate (R02740, EC 5.3.1.9). Catalysed by glucose-6-phosphate isomerase: ABE82_06695.
D-Gluconic acid => 6-Phospho-D-gluconate. ATP + D-Gluconic acid <=> ADP + 6-Phospho-D-gluconate (R01737, EC 2.7.1.12). Catalysed by gluconokinase: ABE82_02330, ABE82_25400.
D-Ribose <=> D-Ribose 5-phosphate. ATP + D-Ribose <=> ADP + D-Ribose 5-phosphate (R01051, EC 2.7.1.15). Catalysed by ribokinase: ABE82_13775.
alpha-D-Ribose 1-phosphate <=> D-Ribose 5-phosphate (R01057, EC 5.4.2.2, 5.4.2.7). Catalysed by phosphoglucomutase: ABE82_23335; phosphopentomutase: ABE82_21745.
2-Deoxy-D-ribose 1-phosphate <=> 2-Deoxy-D-ribose 5-phosphate (R02749, EC 5.4.2.7). Catalysed by phosphopentomutase: ABE82_21745.
2-Deoxy-D-ribose 5-phosphate <=> D-Glyceraldehyde 3-phosphate. 2-Deoxy-D-ribose 5-phosphate <=> D-Glyceraldehyde 3-phosphate + Acetaldehyde (R01066, EC 4.1.2.4). Catalysed by deoxyribose-phosphate aldolase: ABE82_21760.
Deoxyribose <=> 2-Deoxy-D-ribose 5-phosphate. 2-Deoxy-D-ribose 5-phosphate + ADP <=> Deoxyribose + ATP (R02750, EC 2.7.1.15). Catalysed by ribokinase: ABE82_13775.

Modules complete in this genome:
Glucuronate degradation, glucuronate => pyruvate + glyceraldehyde-3P (M00061)
Formaldehyde assimilation, ribulose monophosphate pathway (M00345)
Pentose phosphate pathway (Pentose phosphate cycle) (M00004)
PRPP biosynthesis, ribose-5P => PRPP (M00005)
Pentose phosphate pathway, oxidative phase, glucose-6P => ribulose-5P (M00006)
Pentose phosphate pathway, non-oxidative phase, fructose-6P => ribose-5P (M00007)
Galacturonate degradation, bacteria, galacturonate => pyruvate + glyceraldehyde-3P (M00631)
Pentose phosphate pathway, archaea, fructose-6P => ribose-5P (M00580)
